Glycine, serine, alanine, and threonine metabolism in Brachybacterium paraconglomeratum LC44
Subsystem of AGORA2 Brachybacterium paraconglomeratum LC44, a genome-scale metabolic model of Brachybacterium paraconglomeratum LC44, version 2.01. It holds 20 reactions and 31 genes.

reaction | equation | compartment | EC | gene rule | PMID
ASPKi: aspartate kinase, irreversible | L-aspartate + ATP -> 4-Phospho-L-aspartate + ADP | cytosol | - | 1064537.3.241.peg | -
ASAD: aspartate-semialdehyde dehydrogenase | L-Aspartate 4-semialdehyde + NADP+ + phosphate <-> 4-Phospho-L-aspartate + H+ + NADPH | cytosol | 1.2.1.11 | 1064537.3.242_2.peg | -
CHOLD: choline dehydrogenase | Choline + NAD+ -> betaine aldehyde + H+ + NADH | cytosol | 1.1.1.-, 1.1.1.1 | g.23654.CDS.1681 or (g.23654.CDS.409 or g.23654.CDS.17 or g.23654.CDS.903 or g.23654.CDS.2994) | -
BETALDHx: betaine-aldehyde dehydrogenase | betaine aldehyde + H2O + NAD+ -> glycine betaine + 2 H+ + NADH | cytosol | 1.2.1.8 | g.23654.CDS.1309 | -
BETALDHy: betaine-aldehyde dehydrogenase | betaine aldehyde + H2O + NADP+ -> glycine betaine + 2 H+ + NADPH | cytosol | 1.2.1.8 | g.23654.CDS.1309 | -
HSDx: homoserine dehydrogenase (NADH) | L-homoserine + NAD+ <-> L-Aspartate 4-semialdehyde + H+ + NADH | cytosol | 1.1.1.3 | 1064537.3.498.peg | -
HSDy: homoserine dehydrogenase (NADPH) | L-homoserine + NADP+ <-> L-Aspartate 4-semialdehyde + H+ + NADPH | cytosol | 1.1.1.3 | 1064537.3.498.peg | -
HSK: homoserine kinase | ATP + L-homoserine -> ADP + H+ + O-phosphonato-L-homoserine(2-) | cytosol | 2.7.1.39 | 1064537.3.496_6.peg | -
THRS: Threonine Synthase | H2O + O-phosphonato-L-homoserine(2-) -> phosphate + L-threonine | cytosol | 4.2.3.1 | 1064537.3.497.peg | -
THRD: L-threonine dehydrogenase | NAD+ + L-threonine -> L-2-amino-3-oxobutanoic acid + H+ + NADH | cytosol | 1.1.1.103 | 1064537.3.1747.peg | -
GLYAT: glycine C-acetyltransferase | Acetyl-CoA + Glycine <-> L-2-amino-3-oxobutanoic acid + CoA | cytosol | 2.3.1.29 | 1064537.3.1746_4.peg | -
THRD_L: L-Threonine Deaminase | L-threonine -> 2-Oxobutanoate + Ammonium | cytosol | 4.3.1.19 | 1064537.3.2174_1.peg | -
PGCDr: 3-Phospho-D-glycerateNAD+ 2-oxidoreductase | 3-Phospho-D-glycerate + NAD+ <-> 3-phosphonatooxypyruvate(3-) + H+ + NADH | cytosol | 1.1.1.95 | 1064537.3.176.peg or 1064537.3.3218.peg or 1064537.3.34.peg or 1064537.3.883.peg | -
PSERT: Phosphoserine Transaminase | 3-phosphonatooxypyruvate(3-) + L-glutamate -> 2-Oxoglutarate + O-Phospho-L-serine | cytosol | 2.6.1.52 | 1064537.3.2013_2.peg | -
PSP_L: Phosphoserine Phosphatase (L-Serine) | H2O + O-Phospho-L-serine -> phosphate + L-serine | cytosol | 3.1.3.3 | 1064537.3.2487_4.peg or 1064537.3.314_4.peg | -
GHMT2r: Glycine Hydroxymethyltransferase, Reversible | L-serine + 5,6,7,8-Tetrahydrofolate <-> Glycine + H2O + 5,10-Methylenetetrahydrofolate | cytosol | 2.1.2.1 | 1064537.3.757.peg | -
GCCa: glycine-cleavage complex | Glycine + H+ + Lipoylprotein -> S-Aminomethyldihydrolipoylprotein + CO2 | cytosol | 1.4.4.2 | g.23654.CDS.1721 | -
GCCb: glycine cleavage complex | S-Aminomethyldihydrolipoylprotein + 5,6,7,8-Tetrahydrofolate -> Dihydrolipolprotein + 5,10-Methylenetetrahydrofolate + Ammonium | cytosol | 2.1.2.10 | ((g.23654.CDS.1493 or g.23654.CDS.854) and g.23654.CDS.1887) or (g.23654.CDS.1840 or g.23654.CDS.1799) | -
GCCc: glycine-cleavage complex | Dihydrolipolprotein + NAD+ -> H+ + Lipoylprotein + NADH | cytosol | 1.8.1.4 | g.23654.CDS.230 or (g.23654.CDS.1887 and g.23654.CDS.1721) or (unknown gene and g.23654.CDS.1887 and unknown gene) | -
SARCOX: sarcosine oxidase | H2O + O2 + Sarcosine -> formaldehyde + Glycine + Hydrogen peroxide | cytosol | 1.5.3.1 | g.23654.CDS.118 and g.23654.CDS.353 | -